L-histidine biosynthesis in Brassica napus

Class: Amino-acid biosynthesis. Proteins placed by automatic annotation (unreviewed entries).

Sub-pathway: L-histidine from 5-phospho-alpha-D-ribose 1-diphosphate
Step 1 of 9: ATP phosphoribosyltransferase (EC 2.4.2.17). Genes: BnaA01g21560D (GSBRNA2T00024207001, A0A078GBH4), BnaC09g15600D (GSBRNA2T00042037001, A0A078GX30), BnaA09g14970D (GSBRNA2T00068771001, A0A078HN11), BnaC01g27670D (GSBRNA2T00086312001, A0A078IC96)
  1-(5-phospho-beta-D-ribosyl)-ATP + diphosphate = 5-phospho-alpha-D-ribose 1-diphosphate + ATP [RHEA:18473]
Step 3 of 9: phosphoribosyl-AMP cyclohydrolase (EC 3.5.4.19); phosphoribosyl-ATP diphosphatase (EC 3.6.1.31). Genes: BnaA09g24740D (GSBRNA2T00061333001, A0A078FGZ3), BnaC05g24080D (GSBRNA2T00019181001, A0A078G7Y7), BnaC05g29230D (GSBRNA2T00044383001, A0A078GZ86), BnaA05g36290D (GSBRNA2T00058758001, A0A078JKV4)
  1-(5-phospho-beta-D-ribosyl)-5'-AMP + H2O = 1-(5-phospho-beta-D-ribosyl)-5-[(5-phospho-beta-D-ribosylamino)methylideneamino]imidazole-4-carboxamide [RHEA:20049]
  1-(5-phospho-beta-D-ribosyl)-ATP + H2O = 1-(5-phospho-beta-D-ribosyl)-5'-AMP + diphosphate + H(+) [RHEA:22828]
Step 5 of 9: imidazole glycerol-phosphate synthase (EC 4.3.2.10); glutaminase (EC 3.5.1.2). Genes: BnaC01g19110D (GSBRNA2T00042195001, A0A078GVS3), BnaC04g31470D (GSBRNA2T00064819001, A0A078HKL5)
  5-[(5-phospho-1-deoxy-D-ribulos-1-ylimino)methylamino]-1-(5-phospho-beta-D-ribosyl)imidazole-4-carboxamide + L-glutamine = D-erythro-1-(imidazol-4-yl)glycerol 3-phosphate + 5-amino-1-(5-phospho-beta-D-ribosyl)imidazole-4-carboxamide + L-glutamate + H(+) [RHEA:24793]
  L-glutamine + H2O = L-glutamate + NH4(+) [RHEA:15889]
Step 6 of 9: imidazoleglycerol-phosphate dehydratase (EC 4.2.1.19). Genes: BnaA05g17180D (GSBRNA2T00048389001, A0A078FCG6), BnaA01g24700D (GSBRNA2T00056273001, A0A078HBT9), BnaC05g30140D (GSBRNA2T00065711001, A0A078HKX5), BnaC01g31520D (GSBRNA2T00083719001, A0A078IAR5)
  D-erythro-1-(imidazol-4-yl)glycerol 3-phosphate = 3-(imidazol-4-yl)-2-oxopropyl phosphate + H2O [RHEA:11040]
Step 8 of 9: histidinol-phosphatase (EC 3.1.3.15). Genes: BnaC03g60380D (GSBRNA2T00061112001, A0A078FGM8)
  L-histidinol phosphate + H2O = L-histidinol + phosphate [RHEA:14465]
Step 9 of 9: histidinol dehydrogenase (EC 1.1.1.23). Genes: BnaA06g23030D (GSBRNA2T00077265001, A0A078I101), BnaA09g52390D (GSBRNA2T00028067001, A0A078J2P9)
  L-histidinol + 2 NAD(+) + H2O = L-histidine + 2 NADH + 3 H(+) [RHEA:20641]

Not placed at a step:
Other members. Genes: BnaC05g24070D (GSBRNA2T00019179001, A0A078GB55)
